CRISPR-Cas system in Halopenitus persicus CBA1233

Genome GCF_002355635.1 (Euryarchaeota); 9 of 46 orthologous groups present.

- Cas3, CRISPR-Cas type I system-associated endonuclease/helicase Cas3 (COG1203): CPZ00_RS05240 (WP_096389954.1, 940 aa)
- Cas2, CRISPR/Cas system-associated endoribonuclease Cas2 (COG1343): CPZ00_RS05255 (WP_096389957.1, 86 aa)
- Cas4, CRISPR/Cas system-associated exonuclease Cas4, RecB family (COG1468): CPZ00_RS05245 (WP_096389955.1, 181 aa), CPZ00_RS09935 (WP_096391672.1, 262 aa)
- Cas1, CRISPR-Cas system-associated integrase Cas1 (COG1518): CPZ00_RS05250 (WP_096389956.1, 330 aa)
- Cas6, CRISPR/Cas system endoribonuclease Cas6, RAMP superfamily (COG1583): CPZ00_RS05220 (WP_096389950.1, 271 aa)
- Cas5, CRISPR/Cas system-associated protein Cas5, RAMP superfamily (COG1688): CPZ00_RS05235 (WP_096389953.1, 263 aa)
- Csa3, CRISPR-associated protein Csa3, CARF domain (COG3415): CPZ00_RS01360 (WP_096389022.1, 333 aa), CPZ00_RS03015 (WP_096389541.1, 333 aa), CPZ00_RS11185 (WP_096390951.1, 333 aa), CPZ00_RS14545 (WP_096391746.1, 333 aa), CPZ00_RS14880 (WP_096391793.1, 333 aa), CPZ00_RS15065 (WP_096391818.1, 74 aa)
- Cas7, CRISPR-Cas system type I effector complex subunit Cas7,  RAMP superfamily (COG3649): CPZ00_RS05230 (WP_096389952.1, 341 aa)
- Cas8b1, CRISPR-Cas system type I-B effector complex large subunit Cas8b1 (COG5938): CPZ00_RS05225 (WP_096389951.1, 677 aa)
Not found in this genome: Csm5 (COG1332), Cmr4 (COG1336), Csm3 (COG1337), Cas10 (COG1353), Cmr1 (COG1367), Csm2 (COG1421), Csx1 (COG1517), Csm4 (COG1567), Cmr6 (COG1604), Cmr3 (COG1769), Cas7 (COG1857), Cas3 (COG2254), Cmr5 (COG3337), Cas9 (COG3513), Csm6 (COG4006), Cas4 (COG4343), Cas6a (COG5551), Cas10d (COG5930), Cas12a (COG5931), Cas3f (COG5932), Cas5f (COG5933), Cas6e (COG5934), Cas6f (COG5935), Cas7f (COG5936), Cas8a4 (COG5937), Cas8b2 (COG5939), Cas8b3 (COG5940), Cas8c (COG5941), Cas8e (COG5942), Cas8f (COG5943), Cas8g1 (COG5944), Csb1gr7 (COG5945), Csb5gr5 (COG5946), Csc1gr5 (COG5947), Csc2gr7 (COG5948), Cse2gr11 (COG5949), Csx10gr5 (COG5950)
